Polyunsaturated fatty acids biosynthesis in Sorghum bicolor

Organism: Sorghum bicolor. PlantSEED functional roles with their genes and reactions; genes were assigned by protein similarity to curated Arabidopsis enzymes.

Long-chain-fatty-acid--CoA ligase (EC 6.2.1.3)
  genes: Sobic.003G242000, Sobic.003G258200, Sobic.005G020300, Sobic.005G033100, Sobic.005G054900, Sobic.005G156100, Sobic.006G247300, Sobic.008G010800, Sobic.008G051300, Sobic.009G031400, Sobic.010G045400, Sobic.010G045500
  ATP + CoA + octanoate <=> PPi + AMP + Octanoyl-CoA
  ATP + CoA + Decanoate <=> PPi + AMP + Decanoyl-CoA
  ATP + CoA + Linoleate <=> PPi + AMP + Linoleoyl-CoA
  ATP + CoA + Palmitate <=> PPi + AMP + Palmitoyl-CoA
  ATP + CoA + Myristic acid <=> PPi + AMP + Myristoyl-CoA
  ATP + CoA + ocdca <=> PPi + AMP + strcoa
  ATP + CoA + Oleate <=> PPi + AMP + cis-octadec-9-enoyl-coa
  ATP + CoA + Nervonic acid <=> PPi + AMP + Nervonoyl-CoA
  ATP + CoA + Docosanoate <=> PPi + AMP + Behenoyl-CoA
Omega-6 fatty acid desaturase (EC 1.14.19.-)
  genes: Sobic.004G260600, Sobic.004G260800, Sobic.007G140800
  O2 + Donor-H2 + Oleoyl-groups <=> 2 H2O + Acceptor + Linoleoyl-groups
  1-(9Z-octadecenoyl)-2-(7Z,10Z-hexadecadienoyl)-3-O-beta-D-galactosyl-sn-glycerol <=> 2 H+ + 1-(9Z,12Z-octadecadienoyl)-2-(7Z,10Z-hexadecadienoyl)-3-O-beta-D-galactosyl-sn-glycerol
  1-(9Z,12Z,15Z-octadecatrienoyl)-2-(7Z-hexadecenoyl)-3-O-beta-D-galactosyl-sn-glycerol <=> 2 H+ + 1-(9Z,12Z,15Z-octadecatrienoyl)-2-(7Z,10Z-hexadecadienoyl)-3-O-beta-D-galactosyl-sn-glycerol
  1-(9Z-octadecenoyl)-2-(7Z,10Z,13Z-hexadecatrienoyl)-3-O-beta-D-galactosyl-sn-glycerol <=> 2 H+ + 1-(9Z,12Z-octadecadienoyl)-2-(7Z,10Z,13Z-hexadecatrienoyl)-3-O-beta-D-galactosyl-sn-glycerol
  1-18:1-2-16:0-digalactosyldiacylglycerol <=> 2 H+ + 1-18:2-2-16:0-digalactosyldiacylglycerol
  1-(9Z-octadecenoyl)-2-(7Z-hexadecenoyl)-3-O-beta-D-galactosyl-sn-glycerol, <=> 2 H+ + 1-(9Z,12Z-octadecadienoyl)-2-(7Z-hexadecenoyl)-3-O-beta-D-galactosyl-sn-glycerol
  1-(9Z-octadecenoyl)-2-(7Z-hexadecenoyl)-3-O-beta-D-galactosyl-sn-glycerol, <=> 2 H+ + 1-(9Z-octadecenoyl)-2-(7Z,10Z-hexadecadienoyl)-3-O-beta-D-galactosyl-sn-glycerol
  1-(9Z-octadecenoyl)-2-(3E-hexadecenoyl)-sn-glycero-3-phospho-(1'-sn-glycerol) <=> 2 H+ + 1-(9Z,12Z-octadecadienoyl)-2-(3E-hexadecenoyl)-sn-glycero-3-phospho-(1'-sn-glycerol)
  1-(9Z,12Z-octadecadienoyl)-2-(7Z-hexadecenoyl)-3-O-beta-D-galactosyl-sn-glycerol <=> 2 H+ + 1-(9Z,12Z-octadecadienoyl)-2-(7Z,10Z-hexadecadienoyl)-3-O-beta-D-galactosyl-sn-glycerol
  1-(9Z-octadecenoyl)-2-hexadecanoyl-3-O-beta-D-galactosyl-sn-glycerol <=> 2 H+ + 1-(9Z,12Z-octadecadienoyl)-2-hexadecanoyl-3-O-beta-D-galactosyl-sn-glycerol
  1-18:1-2-16:0-phosphatidylglycerol <=> 2 H+ + 1-(9Z,12Z-octadecadienoyl)-2-hexadecanoyl-sn-glycero-3-phospho-(1'-sn-glycerol)

Class: Fatty acids

MetaCyc pathways covered: linoleate biosynthesis I (plants)